L-histidine biosynthesis in Conidiobolus coronatus NRRL 28638

Class: Amino-acid biosynthesis. Proteins placed by automatic annotation (unreviewed entries).

Sub-pathway: L-histidine from 5-phospho-alpha-D-ribose 1-diphosphate
Step 1 of 9: ATP phosphoribosyltransferase (EC 2.4.2.17). Genes: CONCODRAFT_76836 (A0A137PHG4)
  1-(5-phospho-beta-D-ribosyl)-ATP + diphosphate = 5-phospho-alpha-D-ribose 1-diphosphate + ATP [RHEA:18473]
Step 3 of 9: phosphoribosyl-AMP cyclohydrolase (EC 3.5.4.19); phosphoribosyl-ATP diphosphatase (EC 3.6.1.31); histidinol dehydrogenase (EC 1.1.1.23). Genes: CONCODRAFT_77732 (A0A137PC29)
  1-(5-phospho-beta-D-ribosyl)-5'-AMP + H2O = 1-(5-phospho-beta-D-ribosyl)-5-[(5-phospho-beta-D-ribosylamino)methylideneamino]imidazole-4-carboxamide [RHEA:20049]
  1-(5-phospho-beta-D-ribosyl)-ATP + H2O = 1-(5-phospho-beta-D-ribosyl)-5'-AMP + diphosphate + H(+) [RHEA:22828]
  L-histidinol + 2 NAD(+) + H2O = L-histidine + 2 NADH + 3 H(+) [RHEA:20641]
Step 4 of 9: 1-(5-phosphoribosyl)-5-[(5-phosphoribosylamino)methylideneamino]imidazole-4-carboxamide isomerase (EC 5.3.1.16). Genes: CONCODRAFT_83762 (A0A137PD20)
  1-(5-phospho-beta-D-ribosyl)-5-[(5-phospho-beta-D-ribosylamino)methylideneamino]imidazole-4-carboxamide = 5-[(5-phospho-1-deoxy-D-ribulos-1-ylimino)methylamino]-1-(5-phospho-beta-D-ribosyl)imidazole-4-carboxamide [RHEA:15469]
Step 5 of 9: imidazole glycerol-phosphate synthase (EC 4.3.2.10); glutaminase (EC 3.5.1.2). Genes: CONCODRAFT_46325 (A0A137PG90)
  5-[(5-phospho-1-deoxy-D-ribulos-1-ylimino)methylamino]-1-(5-phospho-beta-D-ribosyl)imidazole-4-carboxamide + L-glutamine = D-erythro-1-(imidazol-4-yl)glycerol 3-phosphate + 5-amino-1-(5-phospho-beta-D-ribosyl)imidazole-4-carboxamide + L-glutamate + H(+) [RHEA:24793]
  L-glutamine + H2O = L-glutamate + NH4(+) [RHEA:15889]
Step 6 of 9: imidazoleglycerol-phosphate dehydratase (EC 4.2.1.19). Genes: CONCODRAFT_77199 (A0A137PFQ2)
  D-erythro-1-(imidazol-4-yl)glycerol 3-phosphate = 3-(imidazol-4-yl)-2-oxopropyl phosphate + H2O [RHEA:11040]
Step 8 of 9: histidinol-phosphatase (EC 3.1.3.15). Genes: CONCODRAFT_43437 (A0A137NW36)
  L-histidinol phosphate + H2O = L-histidinol + phosphate [RHEA:14465]
